Protein translocation > endoplasmic reticulum > co-translational insertion system > SRP (signal recognition particle) complex > component SRP9
Sorghum bicolor, MapMan bin assignment (PLAZA 5.0)

Identifier: 23.3.1.1.3
Parent bin: Protein translocation > endoplasmic reticulum > co-translational insertion system > SRP (signal recognition particle) complex

Genes assigned to this bin (1):
- LOC8065748 (signal recognition particle 9 kDa protein)
